Regulon: LOC103829217 targets
Species: Brassica rapa
Database: PlantRegMap
Product: auxin response factor 1
Method: promoter motif matches that lie in conserved elements or pass the FunTFBS conservation filter

Targets with a functional binding site (FunTFBS) (55):
LOC103850794, LOC103866623, LOC103831786, LOC103845247, LOC103834020, LOC103857162, LOC103858760, LOC103836574, LOC103836900, LOC103852164, LOC103845096, LOC103872336, LOC103845444, LOC103851706, LOC103873391, LOC103831046, LOC103838860, LOC103851632, LOC103871465, LOC103842477, LOC103874821, LOC103874201, LOC103864392, LOC103847008, LOC103865941,
LOC103856316, LOC103843667, LOC103854275, LOC103860280, LOC103842450, LOC103831045, LOC103866460, LOC103832874, LOC103855932, LOC103848809, LOC103832228, LOC103869573, LOC103853440, LOC103853973, LOC103855689, LOC103862024, LOC103867571, LOC103838165, LOC103867388, LOC103864319, LOC103849484, LOC103838830, LOC103848500, LOC103846896, LOC103837031,
LOC103866953, LOC103866186, LOC103860744, LOC103850799, LOC103849062

Targets with a motif in a conserved element (179):
LOC103872204, LOC103854742, LOC103841754, LOC103867195, TRNAC-GCA, LOC103870935, LOC103843697, LOC103866674, LOC103835424, LOC103869078, LOC103839031, LOC103853935, LOC103872404, LOC103832768, LOC103846490, LOC103844533, LOC103862527, LOC103852676, LOC103863416, LOC103866936, LOC103841998, LOC103842980, LOC103830704, LOC103867937, LOC103865954,
LOC103832065, LOC103842961, LOC103862436, LOC103863434, LOC103863414, LOC103870798, MIR5719, LOC103835351, LOC103842377, LOC103867024, LOC103843973, LOC103830364, LOC103837679, LOC103846409, LOC103841146, LOC103855791, LOC103856497, LOC103828975, LOC103850090, LOC103850985, LOC103859687, LOC103846686, LOC103863193, LOC103854580, LOC103873024,
LOC103871996, LOC103864692, LOC103836841, LOC103866285, LOC103831969, LOC103857911, LOC103835287, LOC103867468, LOC103865487, LOC103871433, LOC103862966, LOC103850053, LOC103832766, LOC103845579, LOC103867517, LOC103869332, LOC103841767, LOC103861663, LOC103858500, LOC103828324, LOC103856652, LOC103856042, LOC103851944, LOC103872252, LOC103864312,
LOC103844713, LOC103828124, LOC103856210, LOC103830307, LOC103846018, LOC103832333, LOC103838219, LOC103874495, LOC103854273, LOC103870656, LOC103865652, LOC103833957, LOC103833912, LOC103853470, LOC103858031, LOC103829032, LOC103832469, LOC103875231, LOC103845187, LOC103865796, LOC103855671, LOC103862240, LOC103829025, LOC103834227, LOC103850238,
LOC103838987, LOC103828594, LOC103836454, LOC103862978, LOC103866558, LOC103836159, LOC103842484, LOC103833172, LOC103851705, LOC103850984, TRNAN-GUU, LOC103838273, LOC103846433, LOC103865886, LOC103839169, LOC103843850, LOC103829411, LOC103840923, LOC103863418, LOC103853005, LOC103873510, LOC103850214, LOC103840571, LOC103859688, LOC103850974,
LOC103854130, LOC103848644, LOC103851838, LOC103842414, LOC103836506, LOC103856074, LOC103855672, TRNAP-CGG, LOC103843984, LOC103847528, LOC103831342, LOC103855626, LOC103249170, LOC103862728, LOC103847462, LOC103865518, LOC103831544, LOC103838272, LOC103847296, LOC103831542, LOC103874931, LOC103866932, LOC103837469, LOC103866280, LOC103864083,
LOC103862049, LOC103847464, LOC103861947, LOC103832835, LOC103844091, LOC103829267, LOC103834240, LOC103841562, LOC103847333, LOC103865286, LOC103832352, LOC103856873, LOC103866896, LOC103836508, LOC103844092, LOC103864462, LOC103852432, LOC103841373, LOC103863397, LOC103874038, LOC103859706, LOC103864058, LOC103828825, LOC103868560, LOC103861438,
LOC103830175, LOC103871274, LOC103862481, LOC103836739
